Organism: Vibrio anguillarum. Proteins placed by automatic annotation (unreviewed entries).

Member: dTDP-4-dehydrorhamnose 3,5-epimerase (EC 5.1.3.13). Genes: Q3YK14
  dTDP-4-dehydro-6-deoxy-alpha-D-glucose = dTDP-4-dehydro-beta-L-rhamnose [RHEA:16969]
Member: dTDP-4-dehydrorhamnose reductase (EC 1.1.1.133). Genes: Q3YK15
  dTDP-beta-L-rhamnose + NADP(+) = dTDP-4-dehydro-beta-L-rhamnose + NADPH + H(+) [RHEA:21796]

Pathway: dTDP-L-rhamnose biosynthesis (carbohydrate biosynthesis) in Vibrio anguillarum.
